# Folate transport and metabolism - Microbacterium sp. No. 7
KEGG pathway mio04981
Organism: Microbacterium sp. No. 7 (Prokaryotes > Bacteria > Actinomycetota > Microbacterium)
The steps and any description are KEGG's general ones. This genome's genes are matched to them by orthology.
Class: Organismal Systems > Digestive system

## Genes
  AOA12_07135: 5-formyltetrahydrofolate cyclo-ligase [K01934; EC 6.3.3.2]
  AOA12_14535: dihydrofolate reductase [K00287; EC 1.5.1.3]
  AOA12_04500: serine hydroxymethyltransferase [K00600; EC 2.1.2.1]
  AOA12_08295: serine hydroxymethyltransferase [K00600; EC 2.1.2.1]
  AOA12_14540: thymidylate synthase [K00560; EC 2.1.1.45]
  AOA12_16900: methionine synthase [K00548; EC 2.1.1.13]
